# Protein export - Dactylosporangium roseum
KEGG pathway dros03060
Organism: Dactylosporangium roseum (Prokaryotes > Bacteria > Actinomycetota > Dactylosporangium)
Projected from a reference pathway through KEGG orthologs, so not all of it need apply to this organism.
Only part of this genome's gene assignments is listed here.
Class: Genetic Information Processing > Folding, sorting and degradation

The protein export is the active transport of proteins from the cytoplasm to the exterior of the cell, or to the periplasmic compartment in Gram-negative bacteria. The sec dependent pathway is the general protein export system that transports newly synthesized proteins into or across the cell membrane. The translocation channel is formed from a conserved trimeric membrane protein complex, called the Sec61/SecY complex. The twin-arginine translocation (Tat) pathway is another protein transport system that transports folded proteins in bacteria, archaea, and chloroplasts. Many Tat systems comprise three functionally different membrane proteins, TatA, TatB, and TatC, but TatA and TatE seem to have overlapping functions, with TatA having by far the more important role.

## Genes
- ffs (Drose_35600): signal recognition particle 4.5S RNA [K01983]
- secA2 (Drose_11045): preprotein translocase subunit SecA [K03070; EC 7.4.2.8]
- secA (Drose_32910): preprotein translocase subunit SecA [K03070; EC 7.4.2.8]
- secD (Drose_27840): preprotein translocase subunit SecD [K03072]
- secF (Drose_27835): preprotein translocase subunit SecF [K03074]
- secG (Drose_09520): preprotein translocase subunit SecG [K03075]
- secY (Drose_34045): preprotein translocase subunit SecY [K03076]
- lepB (Drose_08060): signal peptidase I [K03100; EC 3.4.21.89]
- lepB (Drose_08065): signal peptidase I [K03100; EC 3.4.21.89]
- lspA (Drose_29295): signal peptidase II [K03101; EC 3.4.23.36]
- ffh (Drose_08015): signal recognition particle subunit SRP54 [K03106; EC 3.6.5.4]
- ftsY (Drose_07990): fused signal recognition particle receptor [K03110]
- tatA (Drose_17475): sec-independent protein translocase protein TatA [K03116]
- tatC (Drose_17480): sec-independent protein translocase protein TatC [K03118]
- yajC (Drose_27845): preprotein translocase subunit YajC [K03210]
- yidC (Drose_10470): YidC/Oxa1 family membrane protein insertase [K03217]
